Riboflavin biosynthesis in Candidatus Protochlamydia naegleriophila

Class: Cofactor biosynthesis. Proteins placed by automatic annotation (unreviewed entries).

Sub-pathway: 2-hydroxy-3-oxobutyl phosphate from D-ribulose 5-phosphate
Step 1 of 1: 3,4-dihydroxy-2-butanone-4-phosphate synthase (EC 4.1.99.12); GTP cyclohydrolase II (EC 3.5.4.25). Genes: ribA (PNK_1224, A0A0U5J9Z4)
  D-ribulose 5-phosphate = (2S)-2-hydroxy-3-oxobutyl phosphate + formate + H(+) [RHEA:18457]
  GTP + 4 H2O = 2,5-diamino-6-hydroxy-4-(5-phosphoribosylamino)-pyrimidine + formate + 2 phosphate + 3 H(+) [RHEA:23704]

Sub-pathway: 5-amino-6-(D-ribitylamino)uracil from GTP
Step 2 of 4: diaminohydroxyphosphoribosylaminopyrimidine deaminase (EC 3.5.4.26); 5-amino-6-(5-phosphoribosylamino)uracil reductase (EC 1.1.1.193). Genes: ribD (PNK_0848, A0A0U5J8S7)
  2,5-diamino-6-hydroxy-4-(5-phosphoribosylamino)-pyrimidine + H2O + H(+) = 5-amino-6-(5-phospho-D-ribosylamino)uracil + NH4(+) [RHEA:21868]
  5-amino-6-(5-phospho-D-ribitylamino)uracil + NADP(+) = 5-amino-6-(5-phospho-D-ribosylamino)uracil + NADPH + H(+) [RHEA:17845]

Sub-pathway: riboflavin from 2-hydroxy-3-oxobutyl phosphate and 5-amino-6-(D-ribitylamino)uracil
Step 1 of 2: 6,7-dimethyl-8-ribityllumazine synthase (EC 2.5.1.78). Genes: ribH (PNK_1225, A0A0U5JDF7)
  (2S)-2-hydroxy-3-oxobutyl phosphate + 5-amino-6-(D-ribitylamino)uracil = 6,7-dimethyl-8-(1-D-ribityl)lumazine + phosphate + 2 H2O + H(+) [RHEA:26152]
